Organism: Streptomyces curacoi. Proteins placed by automatic annotation (unreviewed entries).

Member: phosphoenolpyruvate carboxykinase (GTP) (EC 4.1.1.32). Genes: pckG (AQI70_17480, A0A117P7R1)
  oxaloacetate + GTP = phosphoenolpyruvate + GDP + CO2 [RHEA:10388]
Member: fructose-bisphosphatase (EC 3.1.3.11). Genes: AQI70_17170 (A0A117P7T3)
  beta-D-fructose 1,6-bisphosphate + H2O = beta-D-fructose 6-phosphate + phosphate [RHEA:11064]
Member: glucose-6-phosphate isomerase (EC 5.3.1.9). Genes: pgi (AQI70_11920, A0A117PEI7), pgi (AQI70_00955, A0A124H7Y2)
  alpha-D-glucose 6-phosphate = beta-D-fructose 6-phosphate [RHEA:11816]
Member: triose-phosphate isomerase (EC 5.3.1.1). Genes: tpiA (AQI70_00975, A0A124H7Y3)
  D-glyceraldehyde 3-phosphate = dihydroxyacetone phosphate [RHEA:18585]

Pathway: gluconeogenesis (carbohydrate biosynthesis) in Streptomyces curacoi.
